A KEGG organism pathway
Organism: Silvanigrella aquatica (Prokaryotes > Bacteria > Bdellovibrionota > Silvanigrella)
Projected from a reference pathway through KEGG orthologs, so not all of it need apply to this organism.

Reaction sequence 1:
Step 1: Propanoyl-CoA => (S)-Methylmalonyl-CoA. ATP + Propanoyl-CoA + HCO3- <=> ADP + Orthophosphate + (S)-Methylmalonyl-CoA (R01859, EC 6.4.1.3). Catalysed by propionyl-CoA carboxylase alpha subunit: AXG55_06865; propionyl-CoA carboxylase beta subunit: AXG55_12665.
Step 2: (S)-Methylmalonyl-CoA <=> (R)-Methylmalonyl-CoA. (R)-Methylmalonyl-CoA <=> (S)-Methylmalonyl-CoA (R02765, EC 5.1.99.1). Catalysed by methylmalonyl-CoA/ethylmalonyl-CoA epimerase: AXG55_12645.
Step 3: (R)-Methylmalonyl-CoA <=> Succinyl-CoA (R00833, EC 5.4.99.2). Catalysed by methylmalonyl-CoA mutase, C-terminal domain: AXG55_12670.

Further reactions:
  Propanoyl-CoA <=> Propenoyl-CoA. Electron-transferring flavoprotein + Propanoyl-CoA <=> Reduced electron-transferring flavoprotein + Propenoyl-CoA (R04432, EC 1.3.8.1). Catalysed by butyryl-CoA dehydrogenase: AXG55_05085.
  Propenoyl-CoA <=> 3-Hydroxypropionyl-CoA. 3-Hydroxypropionyl-CoA <=> Propenoyl-CoA + H2O (R03045, EC 4.2.1.17). Catalysed by 3-hydroxyacyl-CoA dehydrogenase / enoyl-CoA hydratase / 3-hydroxybutyryl-CoA epimerase: AXG55_03745.
  3-Oxopropanoate => Acetyl-CoA. 3-Oxopropanoate + CoA + NAD+ <=> Acetyl-CoA + CO2 + NADH + H+ (R00705, EC 1.2.1.18, 1.2.1.27). Catalysed by malonate-semialdehyde dehydrogenase (acetylating) / methylmalonate-semialdehyde dehydrogenase: AXG55_08635.
  3-Oxopropanoate => Acetyl-CoA. 3-Oxopropanoate + CoA + NADP+ <=> Acetyl-CoA + CO2 + NADPH + H+ (R00706, EC 1.2.1.18). Catalysed by malonate-semialdehyde dehydrogenase (acetylating) / methylmalonate-semialdehyde dehydrogenase: AXG55_08635.
  Propanoyl-CoA <=> Propionyladenylate. Propionyladenylate + CoA <=> AMP + Propanoyl-CoA (R00926, EC 6.2.1.1). Catalysed by acetyl-CoA synthetase: AXG55_02650.
  Propionyladenylate <=> Propanoate. ATP + Propanoate <=> Diphosphate + Propionyladenylate (R01354, EC 6.2.1.1). Catalysed by acetyl-CoA synthetase: AXG55_02650.
  Enzyme N6-(S-propyldihydrolipoyl)lysine => Enzyme N6-(dihydrolipoyl)lysine + Propanoyl-CoA. Propanoyl-CoA + Enzyme N6-(dihydrolipoyl)lysine <=> CoA + Enzyme N6-(S-propyldihydrolipoyl)lysine (R10998, EC 2.3.1.168). Catalysed by 2-oxoisovalerate dehydrogenase E2 component (dihydrolipoyl transacylase): AXG55_06270.
  Enzyme N6-(dihydrolipoyl)lysine => Enzyme N6-(lipoyl)lysine. Enzyme N6-(dihydrolipoyl)lysine + NAD+ <=> Enzyme N6-(lipoyl)lysine + NADH + H+ (R07618, EC 1.8.1.4). Catalysed by dihydrolipoyl dehydrogenase: AXG55_06265.
  Propanoate <=> Propanoyl phosphate. ATP + Propanoate <=> ADP + Propanoyl phosphate (R01353, EC 2.7.2.1). Catalysed by acetate kinase: AXG55_11300.
  Acetyl-CoA => Malonyl-CoA. ATP + Acetyl-CoA + HCO3- <=> ADP + Orthophosphate + Malonyl-CoA (R00742, EC 6.4.1.2). Catalysed by acetyl-CoA carboxylase, biotin carboxylase subunit: AXG55_07310, AXG55_12660; acetyl-CoA carboxylase carboxyl transferase subunit alpha: AXG55_00070; acetyl-CoA carboxylase carboxyl transferase subunit beta: AXG55_01360; acetyl-CoA carboxylase biotin carboxyl carrier protein: AXG55_07315.
  (S)-Methylmalonate semialdehyde => Propanoyl-CoA. (S)-Methylmalonate semialdehyde + CoA + NAD+ <=> Propanoyl-CoA + CO2 + NADH + H+ (R00935, EC 1.2.1.27). Catalysed by malonate-semialdehyde dehydrogenase (acetylating) / methylmalonate-semialdehyde dehydrogenase: AXG55_08635.
  Succinate <=> Succinyl-CoA. ATP + Succinate + CoA <=> ADP + Orthophosphate + Succinyl-CoA (R00405, EC 6.2.1.5). Catalysed by succinyl-CoA synthetase alpha subunit: AXG55_14000; succinyl-CoA synthetase beta subunit: AXG55_14005.
  Glycerone phosphate => Methylglyoxal. Glycerone phosphate <=> Methylglyoxal + Orthophosphate (R01016, EC 4.2.3.3). Catalysed by methylglyoxal synthase: AXG55_00230.

Compounds on the reference map, across all species:
Acetyl-CoA; Succinate; Thiamin diphosphate; Malonyl-CoA; Succinyl-CoA; beta-Alanine; Propanoyl-CoA; 2-Oxobutanoate; Glycerone phosphate; Propanoate; (S)-Lactate; 3-Oxopropanoate; (S)-Lactaldehyde; Propanal; Acrylic acid; Methylglyoxal; Propane-1,2-diol; (S)-Methylmalonyl-CoA; Propynoate; Lactoyl-CoA; Propenoyl-CoA; 3-Hydroxypropanoate; (R)-Methylmalonyl-CoA; Methylmalonate; 2-Methylcitrate; beta-Alanyl-CoA; Propanoyl phosphate; (Z)-But-2-ene-1,2,3-tricarboxylate; (2S,3R)-3-Hydroxybutane-1,2,3-tricarboxylate; Hydroxyacetone; 3-Hydroxypropionyl-CoA; Propane-1-ol; Propionyladenylate; 2-Hydroxybutanoic acid; 3-Oxopropionyl-CoA; (S)-Methylmalonate semialdehyde; Enzyme N6-(lipoyl)lysine; Enzyme N6-(dihydrolipoyl)lysine; 2-(alpha-Hydroxypropyl)thiamine diphosphate; Enzyme N6-(S-propyldihydrolipoyl)lysine; 2-Methyl-trans-aconitate

Name of this pathway: Propanoate metabolism - Silvanigrella aquatica
KEGG pathway saqi00640
Class: Metabolism > Carbohydrate metabolism

Related pathways:
  Glycolysis / Gluconeogenesis; Citrate cycle (TCA cycle); Glycine, serine and threonine metabolism; Cysteine and methionine metabolism; Valine, leucine and isoleucine degradation; beta-Alanine metabolism; Pyruvate metabolism; C5-Branched dibasic acid metabolism; Pantothenate and CoA biosynthesis
